Organism: Novibacillus thermophilus SG-1, genome GCF_002005165.1 (Bacilli); 10 of 11 orthologous groups of one pathway present.

- IlvA, Threonine deaminase (COG1171; EC 4.3.1.19): B0W44_RS12845 (WP_077720381.1, 402 aa), B0W44_RS14590 (WP_077720661.1, 327 aa)
- IlvB, Acetolactate synthase large subunit (COG0028; EC 2.2.1.6): B0W44_RS01875 (WP_077718528.1, 543 aa)
- IlvH, Acetolactate synthase small subunit (COG0440; EC 2.2.1.6): B0W44_RS03050 (WP_077718717.1, 163 aa)
- IlvC, Ketol-acid reductoisomerase (COG0059; EC 1.1.1.86): B0W44_RS03055 (WP_077718718.1, 335 aa)
- IlvD, Dihydroxyacid dehydratase (COG0129; EC 4.2.1.9): B0W44_RS03040 (WP_077721230.1, 556 aa), B0W44_RS08260 (WP_077719650.1, 661 aa)
- LeuA, Isopropylmalate synthase (COG0119; EC 2.3.3.13): B0W44_RS02940 (WP_077718702.1, 541 aa), B0W44_RS03060 (WP_077718719.1, 522 aa)
- LeuC, 3-isopropylmalate dehydratase large subunit (COG0065; EC 4.2.1.33): B0W44_RS02870 (WP_077718688.1, 479 aa)
- LeuD, 3-isopropylmalate dehydratase small subunit (COG0066; EC 4.2.1.33): B0W44_RS02875 (WP_077718689.1, 202 aa)
- IlvE, Branched-chain amino acid aminotransferase (COG0115; EC 2.6.1.42): B0W44_RS04860 (WP_077719024.1, 300 aa), B0W44_RS05540 (WP_149026939.1, 282 aa), B0W44_RS13175 (WP_077720431.1, 284 aa)
- AspB, Alanine aminotransferase (COG0436; EC 2.6.1.2): B0W44_RS01450 (WP_077718465.1, 413 aa), B0W44_RS05920 (WP_077719219.1, 393 aa), B0W44_RS11720 (WP_077720195.1, 395 aa)
Not found in this genome: TyrB (COG1448)

Pathway or system: Isoleucine, leucine, valine biosynthesis.
